EMBL GEMs Eubacterium coprostanoligenes ATCC 51222: Glycerophospholipid metabolism
Organism: Eubacterium coprostanoligenes ATCC 51222
88 reactions and 11 genes.
The model file names no subsystems; reactions are grouped by the subsystem or pathway that their identifiers have in BiGG, VMH, KEGG or MetaCyc, so a group may be only a fragment of its pathway.

1. Acyl-(acyl carrier protein):phosphate acyltransferase (C12:0)
   Dodecanoyl-ACP (n-C12:0ACP) + H+ + Phosphate → Acyl carrier protein + Dodecanoly-phosphate (n-C12:0)  (cytosol)
   Genes: WP_078768268.1

2. Acyl-phosphate:glycerol-3-phosphate acyltransferase (C12:0)
   Dodecanoly-phosphate (n-C12:0) + Glycerol 3-phosphate → 1-dodecanoyl-sn-glycerol 3-phosphate + H+ + Phosphate  (cytosol)
   Genes: WP_078768496.1

3. 1-tetradecanoyl-sn-glycerol 3-phosphate O-acyltransferase (n-C12:0), EC 2.3.1.51
   1-dodecanoyl-sn-glycerol 3-phosphate + Dodecanoyl-ACP (n-C12:0ACP) → Acyl carrier protein + 1,2-didodecanoyl-sn-glycerol 3-phosphate  (cytosol)
   Genes: WP_078768081.1

4. CDP-diacylglycerol synthetase (n-C12:0), EC 2.7.7.41
   CTP + H+ + 1,2-didodecanoyl-sn-glycerol 3-phosphate → CDP-1,2-didodecanoylglycerol + Diphosphate  (cytosol)
   Genes: WP_078768005.1 or WP_078769053.1

5. Phosphatidylglycerol synthase (n-C12:0), EC 2.7.8.5
   CDP-1,2-didodecanoylglycerol + Glycerol 3-phosphate → CMP + H+ + Phosphatidylglycerophosphate (didodecanoyl, n-C12:0)  (cytosol)
   Genes: WP_078768491.1 or WP_078768750.1

6. Acylphosphatase (C12:0)
   Dodecanoly-phosphate (n-C12:0) + H2O → Dodecanoate (n-C12:0) + 2 H+ + Phosphate  (cytosol)

7. 2-acyl-glycerophospho-ethanolamine acyltransferase (n-C12:0)
   2-Acyl-sn-glycero-3-phosphoethanolamine (n-C12:0) + ATP + Dodecanoate (n-C12:0) → AMP + Phosphatidylethanolamine (didodecanoyl, n-C12:0) + Diphosphate  (cytosol)

8. Acyl-(acyl carrier protein):phosphate acyltransferase (C14:0)
   H+ + Myristoyl-ACP (n-C14:0ACP) + Phosphate → Acyl carrier protein + Tetradecanoyl-phosphate (n-C14:0)  (cytosol)
   Genes: WP_078768268.1

9. Acyl-phosphate:glycerol-3-phosphate acyltransferase (C14:0)
   Glycerol 3-phosphate + Tetradecanoyl-phosphate (n-C14:0) → 1-tetradecanoyl-sn-glycerol 3-phosphate + H+ + Phosphate  (cytosol)
   Genes: WP_078768496.1

10. 1-tetradecanoyl-sn-glycerol 3-phosphate O-acyltransferase (n-C14:0), EC 2.3.1.51
   1-tetradecanoyl-sn-glycerol 3-phosphate + Myristoyl-ACP (n-C14:0ACP) → Acyl carrier protein + 1,2-ditetradecanoyl-sn-glycerol 3-phosphate  (cytosol)
   Genes: WP_078768081.1

11. CDP-diacylglycerol synthetase (n-C14:0), EC 2.7.7.41
   CTP + H+ + 1,2-ditetradecanoyl-sn-glycerol 3-phosphate → CDP-1,2-ditetradecanoylglycerol + Diphosphate  (cytosol)
   Genes: WP_078768005.1 or WP_078769053.1

12. Phosphatidylglycerol synthase (n-C14:0)
   CDP-1,2-ditetradecanoylglycerol + Glycerol 3-phosphate → CMP + H+ + Phosphatidylglycerophosphate (ditetradecanoyl, n-C14:0)  (cytosol)
   Genes: WP_078768491.1 or WP_078768750.1

13. Phosphatidylglycerol phosphate phosphatase (n-C14:0)
   H2O + Phosphatidylglycerophosphate (ditetradecanoyl, n-C14:0) → Phosphatidylglycerol (ditetradecanoyl, n-C14:0) + Phosphate  (cytosol)

14. Acyl-(acyl carrier protein):phosphate acyltransferase (C14:1)
   H+ + Phosphate + Cis-tetradec-7-enoyl-[acyl-carrier protein] (n-C14:1) → Acyl carrier protein + Tetradecanoyl-phosphate (n-C14:1)  (cytosol)
   Genes: WP_078768268.1

15. Acylphosphatase (C14:1)
   H2O + Tetradecanoyl-phosphate (n-C14:1) → 2 H+ + Phosphate + Tetradecenoate (n-C14:1)  (cytosol)

16. 2-acyl-glycerophospho-ethanolamine acyltransferase (n-C14:1)
   2-Acyl-sn-glycero-3-phosphoethanolamine (n-C14:1) + ATP + Tetradecenoate (n-C14:1) → AMP + Phosphatidylethanolamine (ditetradec-7-enoyl, n-C14:1) + Diphosphate  (cytosol)

17. Acyl-(acyl carrier protein):phosphate acyltransferase (C16:0)
   H+ + Palmitoyl-ACP (n-C16:0ACP) + Phosphate → Acyl carrier protein + Hexadecanoyl-phosphate (n-C16:0)  (cytosol)
   Genes: WP_078768268.1

18. Acyl-phosphate:glycerol-3-phosphate acyltransferase (C16:0)
   Glycerol 3-phosphate + Hexadecanoyl-phosphate (n-C16:0) → 1-hexadecanoyl-sn-glycerol 3-phosphate + H+ + Phosphate  (cytosol)
   Genes: WP_078768496.1

19. 1-hexadecanoyl-sn-glycerol 3-phosphate O-acyltransferase (n-C16:0), EC 2.3.1.51
   1-hexadecanoyl-sn-glycerol 3-phosphate + Palmitoyl-ACP (n-C16:0ACP) → Acyl carrier protein + 1,2-dihexadecanoyl-sn-glycerol 3-phosphate  (cytosol)
   Genes: WP_078768081.1

20. CDP-diacylglycerol synthetase (n-C16:0), EC 2.7.7.41
   CTP + H+ + 1,2-dihexadecanoyl-sn-glycerol 3-phosphate → CDP-1,2-dihexadecanoylglycerol + Diphosphate  (cytosol)
   Genes: WP_078768005.1 or WP_078769053.1

21. Phosphatidylserine syntase (n-C16:0), EC 2.7.8.8
   CDP-1,2-dihexadecanoylglycerol + L-Serine → CMP + H+ + Phosphatidylserine (dihexadecanoyl, n-C16:0)  (cytosol)

22. Phosphatidylserine decarboxylase (n-C16:0), EC 4.1.1.65
   H+ + Phosphatidylserine (dihexadecanoyl, n-C16:0) → CO2 + Phosphatidylethanolamine (dihexadecanoyl, n-C16:0)  (cytosol)

23. Acyl-(acyl carrier protein):phosphate acyltransferase (C16:1)
   H+ + Cis-hexadec-9-enoyl-[acyl-carrier protein] (n-C16:1) + Phosphate → Acyl carrier protein + Hexadecanoyl-phosphate (n-C16:1)  (cytosol)
   Genes: WP_078768268.1

24. Acyl-phosphate:glycerol-3-phosphate acyltransferase (C16:1)
   Glycerol 3-phosphate + Hexadecanoyl-phosphate (n-C16:1) → 1-hexadec-9-enoyl-sn-glycerol 3-phosphate + H+ + Phosphate  (cytosol)
   Genes: WP_078768496.1

25. 1-hexadec-7-enoyl-sn-glycerol 3-phosphate O-acyltransferase (n-C16:1), EC 2.3.1.51
   1-hexadec-9-enoyl-sn-glycerol 3-phosphate + Cis-hexadec-9-enoyl-[acyl-carrier protein] (n-C16:1) → Acyl carrier protein + 1,2-dihexadec-9-enoyl-sn-glycerol 3-phosphate  (cytosol)
   Genes: WP_078768081.1

26. CDP-diacylglycerol synthetase (n-C16:1), EC 2.7.7.41
   CTP + H+ + 1,2-dihexadec-9-enoyl-sn-glycerol 3-phosphate → CDP-1,2-dihexadec-9-enoylglycerol + Diphosphate  (cytosol)
   Genes: WP_078768005.1 or WP_078769053.1

27. CDP-Diacylglycerol pyrophostatase (n-C16:1), EC 3.6.1.26
   CDP-1,2-dihexadec-9-enoylglycerol + H2O → CMP + 2 H+ + 1,2-dihexadec-9-enoyl-sn-glycerol 3-phosphate  (cytosol)

28. Phosphatidylglycerol synthase (n-C16:1), EC 2.7.8.5
   CDP-1,2-dihexadec-9-enoylglycerol + Glycerol 3-phosphate → CMP + H+ + Phosphatidylglycerophosphate (dihexadec-9-enoyl, n-C16:1)  (cytosol)
   Genes: WP_078768491.1 or WP_078768750.1

29. Phosphatidylglycerol phosphate phosphatase (n-C16:1), EC 3.1.3.27
   H2O + Phosphatidylglycerophosphate (dihexadec-9-enoyl, n-C16:1) → Phosphatidylglycerol (dihexadec-9-enoyl, n-C16:1) + Phosphate  (cytosol)

30. Acylphosphatase (C16:1)
   H2O + Hexadecanoyl-phosphate (n-C16:1) → 2 H+ + Hexadecenoate (n-C16:1) + Phosphate  (cytosol)

31. Acyl-(acyl carrier protein):phosphate acyltransferase (C18:0)
   H+ + Octadecanoyl-ACP (n-C18:0ACP) + Phosphate → Acyl carrier protein + Octadecanoyl-phosphate (n-C18:0)  (cytosol)
   Genes: WP_078768268.1

32. Acyl-phosphate:glycerol-3-phosphate acyltransferase (C18:0)
   Glycerol 3-phosphate + Octadecanoyl-phosphate (n-C18:0) → 1-octadecanoyl-sn-glycerol 3-phosphate + H+ + Phosphate  (cytosol)
   Genes: WP_078768496.1

33. 1-octadecanoyl-sn-glycerol 3-phosphate O-acyltransferase (n-C18:0), EC 2.3.1.51
   1-octadecanoyl-sn-glycerol 3-phosphate + Octadecanoyl-ACP (n-C18:0ACP) → Acyl carrier protein + 1,2-dioctadecanoyl-sn-glycerol 3-phosphate  (cytosol)
   Genes: WP_078768081.1

34. CDP-diacylglycerol synthetase (n-C18:0), EC 2.7.7.41
   CTP + H+ + 1,2-dioctadecanoyl-sn-glycerol 3-phosphate → CDP-1,2-dioctadecanoylglycerol + Diphosphate  (cytosol)
   Genes: WP_078768005.1 or WP_078769053.1

35. Phosphatidylserine syntase (n-C18:0), EC 2.7.8.8
   CDP-1,2-dioctadecanoylglycerol + L-Serine → CMP + H+ + Phosphatidylserine (dioctadecanoyl, n-C18:0)  (cytosol)

36. Phosphatidylserine decarboxylase (n-C18:0), EC 4.1.1.65
   H+ + Phosphatidylserine (dioctadecanoyl, n-C18:0) → CO2 + Phosphatidylethanolamine (dioctadecanoyl, n-C18:0)  (cytosol)

37. Acyl-(acyl carrier protein):phosphate acyltransferase (C18:1)
   H+ + Cis-octadec-11-enoyl-[acyl-carrier protein] (n-C18:1) + Phosphate → Acyl carrier protein + Octadecanoyl-phosphate (n-C18:1)  (cytosol)
   Genes: WP_078768268.1

38. Acyl-phosphate:glycerol-3-phosphate acyltransferase (C18:1)
   Glycerol 3-phosphate + Octadecanoyl-phosphate (n-C18:1) → 1-octadec-11-enoyl-sn-glycerol 3-phosphate + H+ + Phosphate  (cytosol)
   Genes: WP_078768496.1

39. 1-octadec-7-enoyl-sn-glycerol 3-phosphate O-acyltransferase (n-C18:1), EC 2.3.1.51
   1-octadec-11-enoyl-sn-glycerol 3-phosphate + Cis-octadec-11-enoyl-[acyl-carrier protein] (n-C18:1) → Acyl carrier protein + 1,2-dioctadec-11-enoyl-sn-glycerol 3-phosphate  (cytosol)
   Genes: WP_078768081.1

40. CDP-diacylglycerol synthetase (n-C18:1), EC 2.7.7.41
   CTP + H+ + 1,2-dioctadec-11-enoyl-sn-glycerol 3-phosphate → CDP-1,2-dioctadec-11-enoylglycerol + Diphosphate  (cytosol)
   Genes: WP_078768005.1 or WP_078769053.1

41. Phosphatidylglycerol synthase (n-C18:1), EC 2.7.8.5
   CDP-1,2-dioctadec-11-enoylglycerol + Glycerol 3-phosphate → CMP + H+ + Phosphatidylglycerophosphate (dioctadec-11-enoyl, n-C18:1)  (cytosol)
   Genes: WP_078768491.1 or WP_078768750.1

42. Aldose reductase (acetol)
   Acetol + H+ + NADH → (R)-Propane-1,2-diol + NAD+  (cytosol)

43. Lysophospholipase L2 (2-acylglycerophosphotidate, n-C12:0), EC 3.1.1.5
   2-dodecanoyl-sn-glycerol 3-phosphate + H2O → Dodecanoate (n-C12:0) + Glycerol 3-phosphate + 2 H+  (cytosol)

44. Glycerol-3-phosphate acyltransferase (C12:0), EC 2.3.1.15
   Dodecanoyl-ACP (n-C12:0ACP) + Glycerol 3-phosphate → 1-dodecanoyl-sn-glycerol 3-phosphate + Acyl carrier protein  (cytosol)
   Genes: WP_078768268.1

45. Glycerol-3-phosphate acyltransferase (C14:0), EC 2.3.1.15
   Glycerol 3-phosphate + Myristoyl-ACP (n-C14:0ACP) → 1-tetradecanoyl-sn-glycerol 3-phosphate + Acyl carrier protein  (cytosol)
   Genes: WP_078768268.1

46. Glycerol-3-phosphate acyltransferase (C16:0), EC 2.3.1.15
   Glycerol 3-phosphate + Palmitoyl-ACP (n-C16:0ACP) → 1-hexadecanoyl-sn-glycerol 3-phosphate + Acyl carrier protein  (cytosol)
   Genes: WP_078768268.1

47. Glycerol-3-phosphate acyltransferase (C16:1), EC 2.3.1.15
   Glycerol 3-phosphate + Cis-hexadec-9-enoyl-[acyl-carrier protein] (n-C16:1) → 1-hexadec-9-enoyl-sn-glycerol 3-phosphate + Acyl carrier protein  (cytosol)
   Genes: WP_078768268.1

48. Glycerol-3-phosphate acyltransferase (C18:0), EC 2.3.1.15
   Glycerol 3-phosphate + Octadecanoyl-ACP (n-C18:0ACP) → 1-octadecanoyl-sn-glycerol 3-phosphate + Acyl carrier protein  (cytosol)
   Genes: WP_078768268.1

49. Glycerol-3-phosphate acyltransferase (C18:1), EC 2.3.1.15
   Glycerol 3-phosphate + Cis-octadec-11-enoyl-[acyl-carrier protein] (n-C18:1) → 1-octadec-11-enoyl-sn-glycerol 3-phosphate + Acyl carrier protein  (cytosol)
   Genes: WP_078768268.1

50. Glycerol-3-phosphate dehydrogenase (NAD), EC 1.1.1.94
   Glycerol 3-phosphate + NAD+ ⇌ Dihydroxyacetone phosphate + H+ + NADH  (cytosol)
   Genes: WP_078767711.1

51. Lysophospholipase L2 (2-acylglycerophosphotidate, n-C14:0), EC 3.1.1.5
   2-tetradecanoyl-sn-glycerol 3-phosphate + H2O → Glycerol 3-phosphate + 2 H+ + Tetradecanoate (n-C14:0)  (cytosol)

52. 2-acyl-glycerophospho-ethanolamine acyltransferase (n-C14:0)
   2-Acyl-sn-glycero-3-phosphoethanolamine (n-C14:0) + ATP + Tetradecanoate (n-C14:0) → AMP + Phosphatidylethanolamine (ditetradecanoyl, n-C14:0) + Diphosphate  (cytosol)

53. Lysophospholipase L2 (2-acylglycerophosphotidate, n-C16:0), EC 3.1.1.5
   2-hexadecanoyl-sn-glycerol 3-phosphate + H2O → Glycerol 3-phosphate + 2 H+ + Hexadecanoate (n-C16:0)  (cytosol)

54. Lysophospholipase L2 (2-acylglycerophosphotidate, n-C16:1)
   2-hexadec-9-enoyl-sn-glycerol 3-phosphate + H2O → Glycerol 3-phosphate + 2 H+ + Hexadecenoate (n-C16:1)  (cytosol)

55. Lysophospholipase L2 (2-acylglycerophosphotidate, n-C18:0), EC 3.1.1.5
   2-octadecanoyl-sn-glycerol 3-phosphate + H2O → Glycerol 3-phosphate + 2 H+ + Octadecanoate (n-C18:0)  (cytosol)

56. Lysophospholipase L2 (2-acylglycerophosphotidate, n-C18:1)
   2-octadec-11-enoyl-sn-glycerol 3-phosphate + H2O → Glycerol 3-phosphate + 2 H+ + Octadecenoate (n-C18:1)  (cytosol)

57. 2-acyl-glycerophospho-ethanolamine acyltransferase (n-C18:1)
   2-Acyl-sn-glycero-3-phosphoethanolamine (n-C18:1) + ATP + Octadecenoate (n-C18:1) → AMP + Phosphatidylethanolamine (dioctadec-11-enoyl, n-C18:1) + Diphosphate  (cytosol)

58. 2-acyl-glycerophospho-glycerol acyltransferase (n-C18:1)
   2-Acyl-sn-glycero-3-phosphoglycerol (n-C18:1) + ATP + Octadecenoate (n-C18:1) → AMP + Phosphatidylglycerol (dioctadec-11-enoyl, n-C18:1) + Diphosphate  (cytosol)

59. Lysophospholipase L2 (2-acylglycerophosphoethanolamine, n-C16:0), EC 3.1.1.5
   2-Acyl-sn-glycero-3-phosphoethanolamine (n-C16:0) + H2O → Sn-Glycero-3-phosphoethanolamine + H+ + Hexadecanoate (n-C16:0)  (cytosol)
   Genes: WP_078768866.1

60. Glycerophosphodiester phosphodiesterase (Glycerophosphoethanolamine), EC 3.1.4.46
   Sn-Glycero-3-phosphoethanolamine + H2O → Ethanolamine + Glycerol 3-phosphate + H+  (cytosol)
   Genes: WP_078767915.1 or WP_078768288.1

61. Lysophospholipase L2 (2-acylglycerophosphoethanolamine, n-C18:0), EC 3.1.1.5
   2-Acyl-sn-glycero-3-phosphoethanolamine (n-C18:0) + H2O → Sn-Glycero-3-phosphoethanolamine + H+ + Octadecanoate (n-C18:0)  (cytosol)
   Genes: WP_078768866.1

62. Lysophospholipase L2 (2-acylglycerophosphoglycerol, n-C14:0)
   2-Acyl-sn-glycero-3-phosphoglycerol (n-C14:0) + H2O → Glycerophosphoglycerol + H+ + Tetradecanoate (n-C14:0)  (cytosol)

63. Glycerophosphodiester phosphodiesterase (Glycerophosphoglycerol), EC 3.1.4.46
   Glycerophosphoglycerol + H2O → Glycerol + Glycerol 3-phosphate + H+  (cytosol)
   Genes: WP_078767915.1 or WP_078768288.1

64. Phosphatidylglycerol phosphate phosphatase (periplasm, n-C14:0), EC 3.1.3.27
   H2O + Phosphatidylglycerophosphate (didodecanoyl, n-C12:0) → Phosphatidylglycerol (didodecanoyl, n-C12:0) + Phosphate  (periplasm)

65. Phospholipase A2 (phosphatidylglycerol, n-C12:0) (periplasm)
   H2O + Phosphatidylglycerol (didodecanoyl, n-C12:0) → 1-Acyl-sn-glycero-3-phosphoglycerol (n-C12:0) + Dodecanoate (n-C12:0) + H+  (periplasm)

66. Lysophospholipase L1 (2-acylglycerophosphoglycerol, n-C12:0) (periplasm)
   1-Acyl-sn-glycero-3-phosphoglycerol (n-C12:0) + H2O → Dodecanoate (n-C12:0) + Glycerophosphoglycerol + H+  (periplasm)

67. Phosphatidylglycerol phosphate phosphatase (periplasm, n-C18:1), EC 3.1.3.27
   H2O + Phosphatidylglycerophosphate (dioctadec-11-enoyl, n-C18:1) → Phosphatidylglycerol (dioctadec-11-enoyl, n-C18:1) + Phosphate  (periplasm)

68. Cardiolipin synthase (periplasmic, n-C18:1)
   2 Phosphatidylglycerol (dioctadec-11-enoyl, n-C18:1) ⇌ Cardiolipin (tetraoctadec-11-enoyl, n-C18:1) + Glycerol  (periplasm)

69. Cardiolipin hydrolase (periplasm, n-C18:1)
   Cardiolipin (tetraoctadec-11-enoyl, n-C18:1) + H2O → H+ + 1,2-dioctadec-11-enoyl-sn-glycerol 3-phosphate + Phosphatidylglycerol (dioctadec-11-enoyl, n-C18:1)  (periplasm)

70. Phospholipase A1 (phosphatidate, n-C18:1) (periplasm)
   H2O + 1,2-dioctadec-11-enoyl-sn-glycerol 3-phosphate → 2-octadec-11-enoyl-sn-glycerol 3-phosphate + Octadecenoate (n-C18:1)  (periplasm)

71. Phospholipase A1 (phosphatidylglycerol, n-C18:1) (periplasm)
   H2O + Phosphatidylglycerol (dioctadec-11-enoyl, n-C18:1) → 2-Acyl-sn-glycero-3-phosphoglycerol (n-C18:1) + H+ + Octadecenoate (n-C18:1)  (periplasm)

72. Cardiolipin synthase (periplasmic, n-C16:1)
   2 Phosphatidylglycerol (dihexadec-9-enoyl, n-C16:1) ⇌ Cardiolipin (tetrahexadec-9-enoyl, n-C16:1) + Glycerol  (periplasm)

73. Cardiolipin hydrolase (periplasm, n-C16:1)
   Cardiolipin (tetrahexadec-9-enoyl, n-C16:1) + H2O → H+ + 1,2-dihexadec-9-enoyl-sn-glycerol 3-phosphate + Phosphatidylglycerol (dihexadec-9-enoyl, n-C16:1)  (periplasm)

74. Phospholipase A1 (phosphatidate, n-C16:1) (periplasm)
   H2O + 1,2-dihexadec-9-enoyl-sn-glycerol 3-phosphate → 2-hexadec-9-enoyl-sn-glycerol 3-phosphate + Hexadecenoate (n-C16:1)  (periplasm)

75. Phospholipase A1 (phosphatidate, n-C12:0) (periplasm), EC 3.1.1.32
   H2O + 1,2-didodecanoyl-sn-glycerol 3-phosphate → 2-dodecanoyl-sn-glycerol 3-phosphate + Dodecanoate (n-C12:0)  (periplasm)

76. Phospholipase A1 (phosphatidate, n-C14:0) (periplasm), EC 3.1.1.32
   H2O + 1,2-ditetradecanoyl-sn-glycerol 3-phosphate → 2-tetradecanoyl-sn-glycerol 3-phosphate + Tetradecanoate (n-C14:0)  (periplasm)

77. Phospholipase A1 (phosphatidate, n-C16:0) (periplasm), EC 3.1.1.32
   H2O + 1,2-dihexadecanoyl-sn-glycerol 3-phosphate → 2-hexadecanoyl-sn-glycerol 3-phosphate + Hexadecanoate (n-C16:0)  (periplasm)

78. Phospholipase A1 (phosphatidate, n-C18:0) (periplasm), EC 3.1.1.32
   H2O + 1,2-dioctadecanoyl-sn-glycerol 3-phosphate → 2-octadecanoyl-sn-glycerol 3-phosphate + Octadecanoate (n-C18:0)  (periplasm)

79. Phospholipase A1 (phosphatidylethanolamine, n-C12:0) (periplasm)
   H2O + Phosphatidylethanolamine (didodecanoyl, n-C12:0) → 2-Acyl-sn-glycero-3-phosphoethanolamine (n-C12:0) + Dodecanoate (n-C12:0) + H+  (periplasm)

80. Phospholipase A1 (phosphatidylethanolamine, n-C14:0) (periplasm)
   H2O + Phosphatidylethanolamine (ditetradecanoyl, n-C14:0) → 2-Acyl-sn-glycero-3-phosphoethanolamine (n-C14:0) + H+ + Tetradecanoate (n-C14:0)  (periplasm)

81. Phospholipase A1 (phosphatidylethanolamine, n-C14:1) (periplasm)
   H2O + Phosphatidylethanolamine (ditetradec-7-enoyl, n-C14:1) → 2-Acyl-sn-glycero-3-phosphoethanolamine (n-C14:1) + H+ + Tetradecenoate (n-C14:1)  (periplasm)

82. Phospholipase A1 (phosphatidylethanolamine, n-C16:0) (periplasm), EC 3.1.1.32
   H2O + Phosphatidylethanolamine (dihexadecanoyl, n-C16:0) → 2-Acyl-sn-glycero-3-phosphoethanolamine (n-C16:0) + H+ + Hexadecanoate (n-C16:0)  (periplasm)

83. Phospholipase A1 (phosphatidylethanolamine, n-C18:0) (periplasm), EC 3.1.1.32
   H2O + Phosphatidylethanolamine (dioctadecanoyl, n-C18:0) → 2-Acyl-sn-glycero-3-phosphoethanolamine (n-C18:0) + H+ + Octadecanoate (n-C18:0)  (periplasm)

84. Phospholipase A1 (phosphatidylethanolamine, n-C18:1) (periplasm)
   H2O + Phosphatidylethanolamine (dioctadec-11-enoyl, n-C18:1) → 2-Acyl-sn-glycero-3-phosphoethanolamine (n-C18:1) + H+ + Octadecenoate (n-C18:1)  (periplasm)

85. Phospholipase A1 (phosphatidylglycerol, n-C14:0) (periplasm)
   H2O + Phosphatidylglycerol (ditetradecanoyl, n-C14:0) → 2-Acyl-sn-glycero-3-phosphoglycerol (n-C14:0) + H+ + Tetradecanoate (n-C14:0)  (periplasm)

86. Sulfite reductase
   5 H+ + 3 NADH + Sulfite → 3 H2O + Hydrogen sulfide + 3 NAD+  (cytosol)

87. CDP-Diacylglycerol pyrophostatase (n-C14:1), EC 3.6.1.26
   CDP-1,2-ditetradec-7-enoylglycerol + H2O → CMP + 2 H+ + 1,2-ditetradec-7-enoyl-sn-glycerol 3-phosphate  (cytosol)

88. CDP-diacylglycerol synthetase (n-C14:1), EC 2.7.7.41
   CTP + H+ + 1,2-ditetradec-7-enoyl-sn-glycerol 3-phosphate → CDP-1,2-ditetradec-7-enoylglycerol + Diphosphate  (cytosol)
   Genes: WP_078768005.1

Genes: WP_078768268.1, WP_078768081.1, WP_078768496.1, WP_078768005.1, WP_078769053.1, WP_078767711.1, WP_078767915.1, WP_078768288.1, WP_078768866.1, WP_078768491.1, WP_078768750.1